Coenzyme A biosynthesis in Saonia flava

Class: Cofactor biosynthesis. Proteins placed by automatic annotation (unreviewed entries).

Sub-pathway: CoA from (R)-pantothenate
Step 1 of 5: pantothenate kinase (EC 2.7.1.33). Genes: coaX (GGR42_002340, A0A846QV39)
  (R)-pantothenate + ATP = (R)-4'-phosphopantothenate + ADP + H(+) [RHEA:16373]
Step 3 of 5: phosphopantothenoylcysteine decarboxylase (EC 4.1.1.36); phosphopantothenate--cysteine ligase (CTP) (EC 6.3.2.5). Genes: coaBC (GGR42_000018, A0A846QKT5)
  N-[(R)-4-phosphopantothenoyl]-L-cysteine + H(+) = (R)-4'-phosphopantetheine + CO2 [RHEA:16793]
  (R)-4'-phosphopantothenate + L-cysteine + CTP = N-[(R)-4-phosphopantothenoyl]-L-cysteine + CMP + diphosphate + H(+) [RHEA:19397]
Step 4 of 5: pantetheine-phosphate adenylyltransferase (EC 2.7.7.3). Genes: coaD (GGR42_001158, A0A846QNR0)
  (R)-4'-phosphopantetheine + ATP + H(+) = 3'-dephospho-CoA + diphosphate [RHEA:19801]
Step 5 of 5: dephospho-CoA kinase (EC 2.7.1.24). Genes: coaE (GGR42_000024, A0A846QSQ6)
  3'-dephospho-CoA + ATP = ADP + CoA + H(+) [RHEA:18245]
